One subsystem of EMBL GEMs Pseudomonas zeshuii KACC 15471, a genome-scale metabolic model of Pseudomonas zeshuii KACC 15471: 116 reactions and 13 genes.
The model file names no subsystems; reactions are grouped by the subsystem or pathway that their identifiers have in BiGG, VMH, KEGG or MetaCyc, so a group may be only a fragment of its pathway.

reaction | equation | compartment | EC | gene rule | PMID
(S)-Propane-1,2-diol transport via diffusion (extracellular to periplasm) | (S)-Propane-1,2-diol [extracellular space] <=> (S)-Propane-1,2-diol [periplasm] | several | - | - | -
3 hydroxyphenylacetic acid transport via diffusion extracellular to periplasm | 3 Hydroxyphenylacetic acid [extracellular space] <=> 3 Hydroxyphenylacetic acid [periplasm] | several | - | WP_010797984.1 | -
Cisaconitat transport via diffusion extracellular to periplasm | Cis-Aconitate [extracellular space] <=> Cis-Aconitate [periplasm] | several | - | WP_073449699.1 | -
Acetate transport via diffusion (extracellular to periplasm) | Acetate [extracellular space] <=> Acetate [periplasm] | several | - | WP_010795270.1 or WP_010797749.1 | -
Adenine transport via diffusion (extracellular to periplasm) | Adenine [extracellular space] <=> Adenine [periplasm] | several | - | - | -
Alpha-ketoglutarate transport via diffusion (extracellular to periplasm) | 2-Oxoglutarate [extracellular space] <=> 2-Oxoglutarate [periplasm] | several | - | - | -
AMP transport via diffusion (extracellular to periplasm) | AMP [extracellular space] <=> AMP [periplasm] | several | - | - | -
L-arginine transport via diffusion (extracellular to periplasm) | L-Arginine [extracellular space] <=> L-Arginine [periplasm] | several | - | WP_010795193.1 | -
L-asparagine transport via diffusion (extracellular to periplasm) | L-Asparagine [extracellular space] <=> L-Asparagine [periplasm] | several | - | - | -
Arsenite transport via diffusion (extracellular to periplasm) | Arsenite [extracellular space] <=> Arsenite [periplasm] | several | - | - | -
L-aspartate transport via diffusion (extracellular to periplasm) | L-Aspartate [extracellular space] <=> L-Aspartate [periplasm] | several | - | - | -
Butanesulfonate transport via diffusion (extracellular to periplasm) | Butanesulfonate [extracellular space] <=> Butanesulfonate [periplasm] | several | - | WP_010795270.1 or WP_010797749.1 | -
Butyrate transport via diffusion (extracellular to periplasm) | Butyrate (n-C4:0) [extracellular space] <=> Butyrate (n-C4:0) [periplasm] | several | - | WP_010795270.1 or WP_010797749.1 | -
Calcium (Ca+2) transport via diffusion (extracellular to periplasm) | Calcium [extracellular space] <=> Calcium [periplasm] | several | 3.6.3.8 | WP_010795270.1 or WP_010797749.1 | -
Cadmium (Cd+2) transport via diffusion (extracellular to periplasm) | Cadmium [extracellular space] <=> Cadmium [periplasm] | several | - | WP_010795270.1 or WP_010797749.1 | -
Choline transport via diffusion (extracellular to periplasm) | Choline [extracellular space] <=> Choline [periplasm] | several | - | - | -
Citrate transport via diffusion (extracellular to periplasm) | Citrate [extracellular space] <=> Citrate [periplasm] | several | - | WP_073449699.1 | -
Cellobiose transport transport via diffusion extracellular to periplasm | Cellobiose [extracellular space] <=> Cellobiose [periplasm] | several | - | WP_010797984.1 | -
Cellobiose transport via permease | Cellobiose [periplasm] => Cellobiose [cytosol] | several | - | - | -
Chloride (Cl-1) transport via diffusion (extracellular to periplasm) | Chloride [extracellular space] <=> Chloride [periplasm] | several | - | WP_010795270.1 or WP_010797749.1 | -
CMP transport via diffusion (extracellular to periplasm) | CMP [extracellular space] <=> CMP [periplasm] | several | - | - | -
CO2 transport via diffusion (extracellular to periplasm) | CO2 [extracellular space] <=> CO2 [periplasm] | several | - | WP_010795270.1 or WP_010797749.1 | -
Cobalt (Co+2) transport via diffusion (extracellular to periplasm) | Co2+ [extracellular space] <=> Co2+ [periplasm] | several | - | WP_010795270.1 or WP_010797749.1 | -
Cytosine transport via diffusion (extracellular to periplasm) | Cytosine [extracellular space] <=> Cytosine [periplasm] | several | - | - | -
Copper (Cu+2) transport via diffusion (extracellular to periplasm) | Cu2+ [extracellular space] <=> Cu2+ [periplasm] | several | - | WP_010795270.1 or WP_010797749.1 | -
Copper (Cu+1) transport via diffusion (extracellular to periplasm) | Cu+ [extracellular space] <=> Cu+ [periplasm] | several | - | WP_010795270.1 or WP_010797749.1 | -
Cytidine transport via diffusion (extracellular to periplasm) | Cytidine [extracellular space] <=> Cytidine [periplasm] | several | - | - | -
DAMP transport via diffusion (extracellular to periplasm) | DAMP [extracellular space] <=> DAMP [periplasm] | several | - | - | -
D-arabinose transport via diffusion (extracellular to periplasm) | D Arabinose [extracellular space] <=> D Arabinose [periplasm] | several | - | WP_010797984.1 | -
Decanoate transport via diffusion (extracellular to periplasm) | Decanoate (n-C10:0) [extracellular space] <=> Decanoate (n-C10:0) [periplasm] | several | - | - | -
DCMP transport via diffusion (extracellular to periplasm) | DCMP [extracellular space] <=> DCMP [periplasm] | several | - | - | -
DGMP transport via diffusion (extracellular to periplasm) | DGMP [extracellular space] <=> DGMP [periplasm] | several | - | - | -
Deoxyguanosine transport via diffusion (extracellular to periplasm) | Deoxyguanosine [extracellular space] <=> Deoxyguanosine [periplasm] | several | - | - | -
D-lactate transport via diffusion (extracellular to periplasm) | D-Lactate [extracellular space] <=> D-Lactate [periplasm] | several | - | - | -
DTMP transport via diffusion (extracellular to periplasm) | DTMP [extracellular space] <=> DTMP [periplasm] | several | - | - | -
Ethanesulfonate transport via diffusion (extracellular to periplasm) | Ethanesulfonate [extracellular space] <=> Ethanesulfonate [periplasm] | several | - | WP_010795270.1 or WP_010797749.1 or WP_073449876.1 | -
Ethanol transport via diffusion (extracellular to periplasm) | Ethanol [extracellular space] <=> Ethanol [periplasm] | several | - | WP_010795270.1 or WP_010797749.1 | -
Iron (II) transport via diffusion (extracellular to periplasm) | Fe2+ [extracellular space] <=> Fe2+ [periplasm] | several | - | WP_010795270.1 or WP_010797749.1 | -
Iron (III) transport via diffusion (extracellular to periplasm) | Fe3+ [extracellular space] <=> Fe3+ [periplasm] | several | - | WP_010795270.1 or WP_010797749.1 | -
Formamide transport via diffusion extracellular to periplasm | Formamide [extracellular space] <=> Formamide [periplasm] | several | - | - | -
Formate transport via diffusion (extracellular to periplasm) | Formate [extracellular space] <=> Formate [periplasm] | several | - | WP_010795270.1 or WP_010797749.1 | -
Fumarate transport via diffusion (extracellular to periplasm) | Fumarate [extracellular space] <=> Fumarate [periplasm] | several | - | - | -
Beta D-galactose transport via diffusion (extracellular to periplasm) | Beta D-Galactose [extracellular space] <=> Beta D-Galactose [periplasm] | several | - | - | -
L-galactonate transport via diffusion (extracellular to periplasm) | L-Galactonate [extracellular space] <=> L-Galactonate [periplasm] | several | - | - | -
D-galactonate transport via diffusion (extracellular to periplasm) | D-Galactonate [extracellular space] <=> D-Galactonate [periplasm] | several | - | - | -
D-galactarte transport via diffusion (extracellular to periplasm) | D-Galactarate [extracellular space] <=> D-Galactarate [periplasm] | several | - | - | -
D-galacturonate transport via diffusion (extracellular to periplasm) | D-Galacturonate [extracellular space] <=> D-Galacturonate [periplasm] | several | - | WP_010795270.1 or WP_010797749.1 | -
D-glucarate transport via diffusion (extracellular to periplasm) | D-Glucarate [extracellular space] <=> D-Glucarate [periplasm] | several | - | - | -
Glucose transport via diffusion (extracellular to periplasm) | D-Glucose [extracellular space] <=> D-Glucose [periplasm] | several | - | WP_019365555.1 or WP_026003839.1 | -
D-glucuronat transport via diffusion (extracellular to periplasm) | D-Glucuronate [extracellular space] <=> D-Glucuronate [periplasm] | several | - | WP_010795270.1 or WP_010797749.1 | -
Glyceraldehyde transport via diffusion (extracellular to periplasm) | D-Glyceraldehyde [extracellular space] <=> D-Glyceraldehyde [periplasm] | several | - | - | -
Glycine betaine transport via diffusion (extracellular to periplasm) | Glycine betaine [extracellular space] <=> Glycine betaine [periplasm] | several | - | - | -
D-glycerate transport via diffusion (extracellular to periplasm) | (R)-Glycerate [extracellular space] <=> (R)-Glycerate [periplasm] | several | - | - | -
Glycerol transport via diffusion (extracellular to periplasm) | Glycerol [extracellular space] <=> Glycerol [periplasm] | several | - | WP_010795270.1 or WP_010797749.1 or WP_019365555.1 | -
Glycine transport via diffusion (extracellular to periplasm) | Glycine [extracellular space] <=> Glycine [periplasm] | several | - | - | -
GMP transport via diffusion (extracellular to periplasm) | GMP [extracellular space] <=> GMP [periplasm] | several | - | - | -
Guanosine transport via diffusion (extracellular to periplasm) | Guanosine [extracellular space] <=> Guanosine [periplasm] | several | - | - | -
H2O transport via diffusion (extracellular to periplasm) | H2O [extracellular space] <=> H2O [periplasm] | several | - | WP_010794975.1 or WP_010795270.1 or WP_010797749.1 or WP_010798926.1 or WP_073450617.1 or WP_073450678.1 (can also be spontaneous) | -
H2s transport via diffusion (extracellular to periplasm) | Hydrogen sulfide [extracellular space] <=> Hydrogen sulfide [periplasm] | several | - | - | -
Hydrogen transport via diffusion (extracellular to periplasm) | H2 [extracellular space] <=> H2 [periplasm] | several | - | WP_010795270.1 or WP_010797749.1 | -
3-hydroxycinnamic acid transport via diffusion (extracellular to periplasm) | 3-hydroxycinnamic acid [extracellular space] <=> 3-hydroxycinnamic acid [periplasm] | several | - | - | -
L-histidine transport via diffusion (extracellular to periplasm) | L-Histidine [extracellular space] <=> L-Histidine [periplasm] | several | - | - | -
3-(3-hydroxyphenyl)propionate transport via diffusion (extracellular to periplasm) | 3-(3-hydroxy-phenyl)propionate [extracellular space] <=> 3-(3-hydroxy-phenyl)propionate [periplasm] | several | - | - | -
Proton transport via diffusion (extracellular to periplasm) | H+ [extracellular space] <=> H+ [periplasm] | several | - | WP_010795270.1 or WP_010797749.1 | -
Hypoxanthine transport via diffusion (extracellular to periplasm) | Hypoxanthine [extracellular space] <=> Hypoxanthine [periplasm] | several | - | WP_010795270.1 or WP_010797749.1 | -
Citrate transport via diffusion extracellular to periplasm | Isocitrate [extracellular space] <=> Isocitrate [periplasm] | several | - | WP_073449699.1 | -
L-isoleucine transport via diffusion (extracellular to periplasm) | L-Isoleucine [extracellular space] <=> L-Isoleucine [periplasm] | several | - | WP_010795270.1 or WP_010797749.1 | -
IMP transport via diffusion (extracellular to periplasm) | IMP [extracellular space] <=> IMP [periplasm] | several | - | - | -
Isethionate transport via diffusion (extracellular to periplasm) | Isethionic acid [extracellular space] <=> Isethionic acid [periplasm] | several | - | WP_010795270.1 or WP_010797749.1 or WP_073449876.1 | -
Potassium transport via diffusion (extracellular to periplasm) | Potassium [extracellular space] <=> Potassium [periplasm] | several | - | WP_010795270.1 or WP_010797749.1 | -
L-alanyl-L-glutamate transport via diffusion (extracellular to periplasm) | L-alanine-L-glutamate [extracellular space] <=> L-alanine-L-glutamate [periplasm] | several | - | - | -
L-leucine transport via diffusion (extracellular to periplasm) | L-Leucine [extracellular space] <=> L-Leucine [periplasm] | several | - | WP_010795270.1 or WP_010797749.1 | -
L-lactate transport via diffusion (extracellular to periplasm) | L-Lactate [extracellular space] <=> L-Lactate [periplasm] | several | - | - | -
L-lysine transport via diffusion (extracellular to periplasm) | L-Lysine [extracellular space] <=> L-Lysine [periplasm] | several | - | WP_010795193.1 or WP_010795270.1 or WP_010797749.1 | -
D-Malate transport via diffusion (extracellular to periplasm) | D-Malate [extracellular space] <=> D-Malate [periplasm] | several | - | - | -
Malate transport via diffusion (extracellular to periplasm) | L-Malate [extracellular space] <=> L-Malate [periplasm] | several | - | - | -
Methanol transport via diffusion (extracellular to periplasm) | Methanol [extracellular space] <=> Methanol [periplasm] | several | - | WP_010795270.1 or WP_010797749.1 | -
L-methionine transport via diffusion (extracellular to periplasm) | L-Methionine [extracellular space] <=> L-Methionine [periplasm] | several | - | - | -
Magnesium (Mg+2) transport via diffusion (extracellular to periplasm) | Magnesium [extracellular space] <=> Magnesium [periplasm] | several | - | WP_010795270.1 or WP_010797749.1 | -
Manganese (Mn+2) transport via diffusion (extracellular to periplasm) | Mn2+ [extracellular space] <=> Mn2+ [periplasm] | several | - | WP_010795270.1 or WP_010797749.1 | -
Molybdate transport via diffusion (extracellular to periplasm) | Molybdate [extracellular space] <=> Molybdate [periplasm] | several | - | WP_010795270.1 or WP_010797749.1 | -
Methanesulfonate transport via diffusion (extracellular to periplasm) | Methanesulfonate [extracellular space] <=> Methanesulfonate [periplasm] | several | - | WP_010795270.1 or WP_010797749.1 or WP_073449876.1 | -
Sodium transport via diffusion (extracellular to periplasm) | Sodium [extracellular space] <=> Sodium [periplasm] | several | - | WP_010795270.1 or WP_010797749.1 | -
Ammonia transport via diffusion (extracellular to periplasm) | Ammonium [extracellular space] <=> Ammonium [periplasm] | several | - | WP_010795270.1 or WP_010797749.1 (can also be spontaneous) | -
Nickel transport via diffusion (extracellular to periplasm) | Nickel [extracellular space] <=> Nickel [periplasm] | several | - | WP_010795270.1 or WP_010797749.1 | -
Nitrite transport via diffusion (extracellular to periplasm) | Nitrite [extracellular space] <=> Nitrite [periplasm] | several | - | WP_010795270.1 or WP_010797749.1 | -
Nitrate transport via diffusion (extracellular to periplasm) | Nitrate [extracellular space] <=> Nitrate [periplasm] | several | - | WP_010795270.1 or WP_010797749.1 | -
Oxaloacetate transport via diffusion extracellular to periplasm | Oxaloacetate [extracellular space] <=> Oxaloacetate [periplasm] | several | 5.3.2.2 | - | -
Octanoate transport via diffusion (extracellular to periplasm) | Octanoate (n-C8:0) [extracellular space] <=> Octanoate (n-C8:0) [periplasm] | several | - | - | -
Orotate transport via diffusion (extracellular to periplasm) | Orotate [extracellular space] <=> Orotate [periplasm] | several | - | - | -
Phenethylacetaldehyde transport via diffusion (extracellular to periplasm) | Phenylacetaldehyde [extracellular space] <=> Phenylacetaldehyde [periplasm] | several | - | - | -
L-phenylalanine transport via diffusion (extracellular to periplasm) | L-Phenylalanine [extracellular space] <=> L-Phenylalanine [periplasm] | several | - | - | -
Phosphate transport via diffusion (extracellular to periplasm) | Phosphate [extracellular space] <=> Phosphate [periplasm] | several | - | WP_010795270.1 or WP_010797749.1 | -
Propionate transport via diffusion | Propionate (n-C3:0) [extracellular space] <=> Propionate (n-C3:0) [periplasm] | several | - | WP_010795270.1 or WP_010797749.1 | -
3-phenylpropionate transport via diffusion (extracellular to periplasm) | Phenylpropanoate [extracellular space] <=> Phenylpropanoate [periplasm] | several | - | - | -
L-Prolinylglycine transport via diffusion (extracellular to periplasm) | L-Prolinylglycine [extracellular space] <=> L-Prolinylglycine [periplasm] | several | - | - | -
Pyruvate transport via diffusion (extracellular to periplasm) | Pyruvate [extracellular space] <=> Pyruvate [periplasm] | several | - | WP_010795270.1 or WP_010797749.1 | -
Ribose transport via diffusion (extracellular to periplasm) | D-Ribose [extracellular space] <=> D-Ribose [periplasm] | several | - | - | -
L-serine transport via diffusion (extracellular to periplasm) | L-Serine [extracellular space] <=> L-Serine [periplasm] | several | - | - | -
Shikimate transport via diffusion (extracellular to periplasm) | Shikimate [extracellular space] <=> Shikimate [periplasm] | several | - | - | -
Sulfite transport via diffusion (extracellular to periplasm) | Sulfite [extracellular space] <=> Sulfite [periplasm] | several | - | WP_010795270.1 or WP_010797749.1 | -
Sulfate transport via diffusion (extracellular to periplasm) | Sulfate [extracellular space] <=> Sulfate [periplasm] | several | - | WP_010795270.1 or WP_010797749.1 | -
Sulfoaceate transport via diffusion (extracellular to periplasm) | Sulfoacetate [extracellular space] <=> Sulfoacetate [periplasm] | several | - | WP_010795270.1 or WP_010797749.1 | -
D-tartrate transport via diffusion (extracellular to periplasm) | D-tartrate [extracellular space] <=> D-tartrate [periplasm] | several | - | - | -
Tartrate transport via diffusion (extracellular to periplasm) | L-tartrate [extracellular space] <=> L-tartrate [periplasm] | several | - | - | -
Taurine transport via diffusion (extracellular to periplasm) | Taurine [extracellular space] <=> Taurine [periplasm] | several | - | WP_010795270.1 or WP_010797749.1 or WP_073449876.1 | -
Thymidine transport via diffusion (extracellular to periplasm) | Thymidine [extracellular space] <=> Thymidine [periplasm] | several | - | - | -
Trehalose transport via diffusion (extracellular to periplasm) | Trehalose [extracellular space] <=> Trehalose [periplasm] | several | - | - | -
Thiosulfate transport via diffusion (extracellular to periplasm) | Thiosulfate [extracellular space] <=> Thiosulfate [periplasm] | several | - | WP_010795270.1 or WP_010797749.1 | -
L-tyrosine transport via diffusion (extracellular to periplasm) | L-Tyrosine [extracellular space] <=> L-Tyrosine [periplasm] | several | - | WP_073450586.1 | -
UMP transport via diffusion (extracellular to periplasm) | UMP [extracellular space] <=> UMP [periplasm] | several | - | - | -
L-valine transport via diffusion (extracellular to periplasm) | L-Valine [extracellular space] <=> L-Valine [periplasm] | several | - | WP_010795270.1 or WP_010797749.1 | -
XMP transport via diffusion (extracellular to periplasm) | Xanthosine 5'-phosphate [extracellular space] <=> Xanthosine 5'-phosphate [periplasm] | several | - | - | -
Xanthosine transport via diffusion (extracellular to periplasm) | Xanthosine [extracellular space] <=> Xanthosine [periplasm] | several | - | - | -
D-xylose transport via diffusion (extracellular to periplasm) | D-Xylose [extracellular space] <=> D-Xylose [periplasm] | several | - | - | -
Zinc (Zn+2) transport via diffusion (extracellular to periplasm) | Zinc [extracellular space] <=> Zinc [periplasm] | several | - | WP_010795270.1 or WP_010797749.1 | -

Genes: WP_010797984.1, WP_073449699.1, WP_010795270.1, WP_010797749.1, WP_010795193.1, WP_073449876.1, WP_019365555.1, WP_026003839.1, WP_010794975.1, WP_010798926.1, WP_073450617.1, WP_073450678.1, WP_073450586.1

Subsystem: Transport, Outer Membrane Porin